# Nucleotide metabolism > deoxynucleotides > biosynthesis > thymidylate synthase

Organism: Tarenaya hassleriana
Source: MapMan bin assignment (PLAZA 5.0)

Genes assigned to this bin (3):
- THA.LOC104807303
- THA.LOC104819616
- THA.LOC104824813

Identifier: 6.3.1.2
Parent bin: Nucleotide metabolism > deoxynucleotides > biosynthesis
